Fatty acid degradation - Marinomonas sp. MWYL1
KEGG pathway mmw00071
Organism: Marinomonas sp. MWYL1 (Prokaryotes > Bacteria > other Gammaproteobacteria > Marinomonas)
Genes are placed on KEGG's reference pathway by orthology. The organism may not use every step.
Class: Metabolism > Lipid metabolism

[beta-Oxidation (module M00087, partly present)]
1) Palmitoyl-CoA => trans-Hexadec-2-enoyl-CoA. Reaction R01279. No gene is listed for this step.
2) trans-Hexadec-2-enoyl-CoA <=> (S)-3-Hydroxyhexadecanoyl-CoA. (S)-3-Hydroxyhexadecanoyl-CoA <=> trans-Hexadec-2-enoyl-CoA + H2O (R04738, EC 4.2.1.17). Catalysed by enoyl-CoA hydratase: Mmwyl1_3101; 3-hydroxyacyl-CoA dehydrogenase / enoyl-CoA hydratase / 3-hydroxybutyryl-CoA epimerase / enoyl-CoA isomerase: Mmwyl1_1578.
3) (S)-3-Hydroxyhexadecanoyl-CoA <=> 3-Oxopalmitoyl-CoA. (S)-3-Hydroxyhexadecanoyl-CoA + NAD+ <=> 3-Oxopalmitoyl-CoA + NADH + H+ (R04737, EC 1.1.1.35). Catalysed by 3-hydroxyacyl-CoA dehydrogenase / enoyl-CoA hydratase / 3-hydroxybutyryl-CoA epimerase / enoyl-CoA isomerase: Mmwyl1_1578.
4) 3-Oxopalmitoyl-CoA <=> Tetradecanoyl-CoA + Acetyl-CoA. Tetradecanoyl-CoA + Acetyl-CoA <=> CoA + 3-Oxopalmitoyl-CoA (R03991, EC 2.3.1.16). Catalysed by acetyl-CoA acyltransferase: Mmwyl1_1579.
5) Tetradecanoyl-CoA => trans-Tetradec-2-enoyl-CoA. Reaction R03990. No gene is listed for this step.
6) trans-Tetradec-2-enoyl-CoA <=> (S)-3-Hydroxytetradecanoyl-CoA. (S)-3-Hydroxytetradecanoyl-CoA <=> trans-Tetradec-2-enoyl-CoA + H2O (R04740, EC 4.2.1.17). Catalysed by enoyl-CoA hydratase: Mmwyl1_3101; 3-hydroxyacyl-CoA dehydrogenase / enoyl-CoA hydratase / 3-hydroxybutyryl-CoA epimerase / enoyl-CoA isomerase: Mmwyl1_1578.
7) (S)-3-Hydroxytetradecanoyl-CoA <=> 3-Oxotetradecanoyl-CoA. (S)-3-Hydroxytetradecanoyl-CoA + NAD+ <=> 3-Oxotetradecanoyl-CoA + NADH (R04739, EC 1.1.1.35). Catalysed by 3-hydroxyacyl-CoA dehydrogenase / enoyl-CoA hydratase / 3-hydroxybutyryl-CoA epimerase / enoyl-CoA isomerase: Mmwyl1_1578.
8) 3-Oxotetradecanoyl-CoA <=> Lauroyl-CoA + Acetyl-CoA. Lauroyl-CoA + Acetyl-CoA <=> CoA + 3-Oxotetradecanoyl-CoA (R03858, EC 2.3.1.16). Catalysed by acetyl-CoA acyltransferase: Mmwyl1_1579.
9) Lauroyl-CoA => 2-trans-Dodecenoyl-CoA. Reaction R03857. No gene is listed for this step.
10) 2-trans-Dodecenoyl-CoA <=> (S)-3-Hydroxydodecanoyl-CoA. (S)-3-Hydroxydodecanoyl-CoA <=> 2-trans-Dodecenoyl-CoA + H2O (R04170, EC 4.2.1.17). Catalysed by enoyl-CoA hydratase: Mmwyl1_3101; 3-hydroxyacyl-CoA dehydrogenase / enoyl-CoA hydratase / 3-hydroxybutyryl-CoA epimerase / enoyl-CoA isomerase: Mmwyl1_1578.
11) (S)-3-Hydroxydodecanoyl-CoA <=> 3-Oxododecanoyl-CoA. (S)-3-Hydroxydodecanoyl-CoA + NAD+ <=> 3-Oxododecanoyl-CoA + NADH + H+ (R04741, EC 1.1.1.35). Catalysed by 3-hydroxyacyl-CoA dehydrogenase / enoyl-CoA hydratase / 3-hydroxybutyryl-CoA epimerase / enoyl-CoA isomerase: Mmwyl1_1578.
12) 3-Oxododecanoyl-CoA <=> Decanoyl-CoA + Acetyl-CoA. Decanoyl-CoA + Acetyl-CoA <=> CoA + 3-Oxododecanoyl-CoA (R04742, EC 2.3.1.16). Catalysed by acetyl-CoA acyltransferase: Mmwyl1_1579.
13) Decanoyl-CoA => trans-Dec-2-enoyl-CoA. Reaction R04754. No gene is listed for this step.
14) trans-Dec-2-enoyl-CoA <=> (S)-Hydroxydecanoyl-CoA. (S)-Hydroxydecanoyl-CoA <=> trans-Dec-2-enoyl-CoA + H2O (R04744, EC 4.2.1.17). Catalysed by enoyl-CoA hydratase: Mmwyl1_3101; 3-hydroxyacyl-CoA dehydrogenase / enoyl-CoA hydratase / 3-hydroxybutyryl-CoA epimerase / enoyl-CoA isomerase: Mmwyl1_1578.
15) (S)-Hydroxydecanoyl-CoA <=> 3-Oxodecanoyl-CoA. Reaction R04743. No gene is listed for this step.
16) 3-Oxodecanoyl-CoA <=> Octanoyl-CoA + Acetyl-CoA. Octanoyl-CoA + Acetyl-CoA <=> CoA + 3-Oxodecanoyl-CoA (R03778, EC 2.3.1.16). Catalysed by acetyl-CoA acyltransferase: Mmwyl1_1579.
17) Octanoyl-CoA => trans-Oct-2-enoyl-CoA. Reaction R03777. No gene is listed for this step.
18) trans-Oct-2-enoyl-CoA <=> (S)-3-Hydroxyoctanoyl-CoA. (S)-3-Hydroxyoctanoyl-CoA <=> trans-Oct-2-enoyl-CoA + H2O (R04746, EC 4.2.1.17). Catalysed by enoyl-CoA hydratase: Mmwyl1_3101; 3-hydroxyacyl-CoA dehydrogenase / enoyl-CoA hydratase / 3-hydroxybutyryl-CoA epimerase / enoyl-CoA isomerase: Mmwyl1_1578.
19) (S)-3-Hydroxyoctanoyl-CoA <=> 3-Oxooctanoyl-CoA. (S)-3-Hydroxyoctanoyl-CoA + NAD+ <=> 3-Oxooctanoyl-CoA + NADH + H+ (R04745, EC 1.1.1.35). Catalysed by 3-hydroxyacyl-CoA dehydrogenase / enoyl-CoA hydratase / 3-hydroxybutyryl-CoA epimerase / enoyl-CoA isomerase: Mmwyl1_1578.
20) 3-Oxooctanoyl-CoA <=> Hexanoyl-CoA + Acetyl-CoA. Hexanoyl-CoA + Acetyl-CoA <=> CoA + 3-Oxooctanoyl-CoA (R04747, EC 2.3.1.16). Catalysed by acetyl-CoA acyltransferase: Mmwyl1_1579.
21) Hexanoyl-CoA => trans-Hex-2-enoyl-CoA. Reaction R04751. No gene is listed for this step.
22) trans-Hex-2-enoyl-CoA <=> (S)-Hydroxyhexanoyl-CoA. (S)-Hydroxyhexanoyl-CoA <=> trans-Hex-2-enoyl-CoA + H2O (R04749, EC 4.2.1.17). Catalysed by enoyl-CoA hydratase: Mmwyl1_3101; 3-hydroxyacyl-CoA dehydrogenase / enoyl-CoA hydratase / 3-hydroxybutyryl-CoA epimerase / enoyl-CoA isomerase: Mmwyl1_1578.
23) (S)-Hydroxyhexanoyl-CoA <=> 3-Oxohexanoyl-CoA. (S)-Hydroxyhexanoyl-CoA + NAD+ <=> 3-Oxohexanoyl-CoA + NADH + H+ (R04748, EC 1.1.1.35). Catalysed by 3-hydroxyacyl-CoA dehydrogenase / enoyl-CoA hydratase / 3-hydroxybutyryl-CoA epimerase / enoyl-CoA isomerase: Mmwyl1_1578.
24) 3-Oxohexanoyl-CoA <=> Butanoyl-CoA + Acetyl-CoA. Acetyl-CoA + Butanoyl-CoA <=> CoA + 3-Oxohexanoyl-CoA (R01177, EC 2.3.1.16, 2.3.1.9). Catalysed by acetyl-CoA C-acetyltransferase: Mmwyl1_3053, Mmwyl1_4182; acetyl-CoA acyltransferase: Mmwyl1_1579.
25) Butanoyl-CoA => Crotonoyl-CoA. Reaction R01175. No gene is listed for this step.
26) Crotonoyl-CoA <=> (S)-3-Hydroxybutanoyl-CoA. (S)-3-Hydroxybutanoyl-CoA <=> Crotonoyl-CoA + H2O (R03026, EC 4.2.1.17). Catalysed by enoyl-CoA hydratase: Mmwyl1_3101; 3-hydroxyacyl-CoA dehydrogenase / enoyl-CoA hydratase / 3-hydroxybutyryl-CoA epimerase / enoyl-CoA isomerase: Mmwyl1_1578.
27) (S)-3-Hydroxybutanoyl-CoA <=> Acetoacetyl-CoA. (S)-3-Hydroxybutanoyl-CoA + NAD+ <=> Acetoacetyl-CoA + NADH + H+ (R01975, EC 1.1.1.35). Catalysed by 3-hydroxyacyl-CoA dehydrogenase / enoyl-CoA hydratase / 3-hydroxybutyryl-CoA epimerase / enoyl-CoA isomerase: Mmwyl1_1578.
28) Acetoacetyl-CoA <=> Acetyl-CoA. 2 Acetyl-CoA <=> CoA + Acetoacetyl-CoA (R00238, EC 2.3.1.16, 2.3.1.9). Catalysed by acetyl-CoA C-acetyltransferase: Mmwyl1_3053, Mmwyl1_4182; acetyl-CoA acyltransferase: Mmwyl1_1579.

[Further reactions]
  Hexadecanoic acid <=> Palmitoyl-CoA. ATP + Hexadecanoic acid + CoA <=> AMP + Palmitoyl-CoA + Diphosphate (R01280, EC 6.2.1.3). Catalysed by long-chain-fatty-acid---CoA ligase: Mmwyl1_1573.
  (S)-3-Hydroxybutanoyl-CoA <=> (R)-3-Hydroxybutanoyl-CoA (R03276, EC 5.1.2.3). Catalysed by 3-hydroxyacyl-CoA dehydrogenase / enoyl-CoA hydratase / 3-hydroxybutyryl-CoA epimerase / enoyl-CoA isomerase: Mmwyl1_1578.
  cis,cis-3,6-Dodecadienoyl-CoA <=> trans,cis-Lauro-2,6-dienoyl-CoA (R04756, EC 5.3.3.8). Catalysed by 3-hydroxyacyl-CoA dehydrogenase / enoyl-CoA hydratase / 3-hydroxybutyryl-CoA epimerase / enoyl-CoA isomerase: Mmwyl1_1578.
  Primary alcohol <=> Aldehyde. Primary alcohol + NAD+ <=> Aldehyde + NADH + H+ (R00623, EC 1.1.1.1). Catalysed by S-(hydroxymethyl)glutathione dehydrogenase / alcohol dehydrogenase: Mmwyl1_3680; alcohol dehydrogenase, propanol-preferring: Mmwyl1_0234, Mmwyl1_0237, Mmwyl1_1967.
  Aldehyde <=> Fatty acid. Aldehyde + NAD+ + H2O <=> Fatty acid + NADH + H+ (R00631, EC 1.2.1.3). Catalysed by aldehyde dehydrogenase (NAD+): Mmwyl1_3077, Mmwyl1_4166.

[Modules complete in this genome]
  beta-Oxidation, acyl-CoA synthesis (M00086)
